Organism: Streptomyces radiopugnans. Proteins placed by automatic annotation (unreviewed entries).

Sub-pathway: 5-phospho-alpha-D-ribose 1-diphosphate from D-ribose 5-phosphate (route I)
Step 1 of 1: ribose-phosphate diphosphokinase (EC 2.7.6.1). Genes: prs (SAMN05216481_11084, A0A1H9H3B4)
  D-ribose 5-phosphate + ATP = 5-phospho-alpha-D-ribose 1-diphosphate + AMP + H(+) [RHEA:15609]

Pathway: 5-phospho-alpha-D-ribose 1-diphosphate biosynthesis (metabolic intermediate biosynthesis) in Streptomyces radiopugnans.
